Beta-alanine biosynthesis I

Organism: Phoenix dactylifera
Source: Plant Reactome R-PDA-1119567; GO: beta-alanine biosynthetic process (GO:0019483)

Inferred computationally, by protein orthology, from the curated rice pathway; names of forms and residue numbers follow that pathway's proteins.

Part of: Amino acid biosynthesis

Steps (the source gives no order; links and order are inferred where one step's product is used by another):

(1) Conversion of spermine to spermidine
Inputs: SPN + O2 + H2O
Outputs: SPM + H2O2 + 3-aminopropionaldehyde
Location: cytosol
Enzyme or catalyst: Homologues of PAO6 [plasma membrane], spermine oxidase activity (EC 1.5.3.16)
Where:
  SPN = spermine(4+)
  SPM = spermidine(3+)
  3-aminopropionaldehyde = 3-aminopropanal
  Homologues of PAO6 = any of PDK_30s995241g001, PDK_30s672061g001
Next: step 2, step 3

(2) Conversion of 3-aminopropionaldehyde to beta-alanine
Inputs: 3-aminopropionaldehyde + NAD(P)+ + H2O
Outputs: b-Ala + NAD(P)H
Location: cytosol
Enzyme or catalyst: PDK_30s1196241g001, aldehyde dehydrogenase (NAD+) activity (EC 1.2.1.3)
Where:
  NAD(P)+ = any of NAD+, NADP+
  b-Ala = beta-alanine zwitterion
  NAD(P)H = any of NADH, NADPH

(3) Conversion of spermidine to 1,3-diaminopropane
Inputs: H2O + hydrogen acceptor + SPM
Outputs: hydrogen donor + 4-aminobutanal + 1,3-diaminopropane
Location: cytosol
Enzyme or catalyst: Homologues of PAO6 [plasma membrane], obsolete spermidine oxidase (propane-1,3-diamine-forming) activity (EC 1.5.3.14)
Where:
  1,3-diaminopropane = trimethylenediamine

Genes (3): PDK_30s1196241g001, PDK_30s672061g001, PDK_30s995241g001